MapMan bin: Protein biosynthesis > ribosome biogenesis > large ribosomal subunit (LSU) > LSU processome > 60S ribosomal subunit cytoplasmic maturation > maturation factor (GDP1)
Species: Lupinus albus
Database: MapMan bin assignment (PLAZA 5.0)
Identifier: 17.1.2.2.3.7
Parent bin: Protein biosynthesis > ribosome biogenesis > large ribosomal subunit (LSU) > LSU processome > 60S ribosomal subunit cytoplasmic maturation

Genes assigned to this bin (1):
- Lalb_Chr05g0224491
